methylglyoxal degradation I

Organism: Anacardium occidentale
Source: CashewCyc enzyme list, placed on PMN pathways by enzyme name (computationally predicted pathway/genome database)

Reaction steps:
1. methylglyoxal + glutathione => (R)-S-lactoylglutathione (EC 4.4.1.5; GLYOXI-RXN)
   enzyme: glyoxalase I, encoded by Anaoc.0007s1512, Anaoc.0007s1511, Anaoc.0007s0829, Anaoc.0793s0003, Anaoc.0003s0105, Anaoc.0001s1064, Anaoc.0004s0140, Anaoc.0019s0486, Anaoc.0021s0041, Anaoc.0650s0010, Anaoc.0013s0367, Anaoc.0010s1289, Anaoc.0010s1290, Anaoc.0016s0130, Anaoc.0005s1384, Anaoc.0013s0637
   follows step 2
2. (R)-S-lactoylglutathione + H2O => H+ + glutathione + (R)-lactate (EC 3.1.2.6; GLYOXII-RXN)
   enzyme: Hydroxyacylglutathione hydrolase, encoded by Anaoc.0014s0154, Anaoc.0008s1571, Anaoc.0008s1604, Anaoc.0003s2094, Anaoc.0011s0973, Anaoc.1211s0001
3. a ubiquinone + (R)-lactate [in] => a ubiquinol + pyruvate [in] (EC 1.1.5.12; DLACTDEHYDROGFAD-RXN; location: inner membrane (sensu Gram-negative Bacteria))
   enzyme: D-lactate dehydrogenase (quionone), encoded by Anaoc.0011s1089

Genes (23): Anaoc.0007s1512, Anaoc.0007s1511, Anaoc.0007s0829, Anaoc.0793s0003, Anaoc.0003s0105, Anaoc.0001s1064, Anaoc.0004s0140, Anaoc.0019s0486, Anaoc.0021s0041, Anaoc.0650s0010, Anaoc.0013s0367, Anaoc.0010s1289, Anaoc.0010s1290, Anaoc.0016s0130, Anaoc.0005s1384, Anaoc.0013s0637, Anaoc.0014s0154, Anaoc.0008s1571, Anaoc.0008s1604, Anaoc.0003s2094, Anaoc.0011s0973, Anaoc.1211s0001, Anaoc.0011s1089

Identifier: PWY-5386
Pathway class: Methylglyoxal Detoxification
Linked pathways: pyruvate -> pyruvate decarboxylation to acetyl CoA; methylglyoxal -> L-threonine degradation III (to methylglyoxal)
Evidence in the reference record: experimental

Summary (from the reference record of this pathway):
General Information: The glyoxalase system consists of two enzymes, lactoylglutathione lyase (glyoxalase I, EC 4.4.1.5) and hydroxyacylglutathione hydrolase (glyoxalase II, EC 3.1.2.6) that act coordinately to convert a variety of α-keto aldehydes into hydroxyacids in the presence of glutathione. Glyoxalase I, a Zn(II) or Ni(II) metalloprotein, is capable of forming (2-hydroxyacyl)-glutathione from a variety of α-ketoaldehydes in the presence of glutathione. These glutathione thiolesters are then hydrolyzed by glyoxalase II to form free hydroxyacids and simultaneously regenerate glutathione. The glyoxalase system has been found in all organisms studied to date; however, its exact role in the cell has still not been clearly defined. Although glyoxalase I and II can utilize a number of 2-oxoaldehydes, the primary physiological substrate of the glyoxalase system appears to be methylglyoxal (MG), a cytotoxic compound formed primarily as a byproduct of carbohydrate and lipid metabolism [PMID 2021650, 7213621, 8805566]. MG is both mutagenic and cytotoxic: it reacts with DNA to form modified guanylate residues and interstrand crosslinks; MG also reacts with proteins to form glycosylamine derivatives of arginine and lysine and hemithioacetals with cysteines. Therefore it has been postulated that one of the main roles of the glyoxalase system is the glutathione-based detoxification of MG.
